Amino sugar and nucleotide sugar metabolism - Natranaerobius thermophilus
KEGG pathway nth00520
Organism: Natranaerobius thermophilus (Prokaryotes > Bacteria > Clostridia > Natranaerobius)
Genes are placed on KEGG's reference pathway by orthology. The organism may not use every step.
Class: Metabolism > Glycan biosynthesis and metabolism

UDP-MurNAc biosynthesis, Fru-6P => UDP-MurNAc (module M00995, complete in this genome)
1) D-Fructose 6-phosphate => D-Glucosamine 6-phosphate. L-Glutamine + D-Fructose 6-phosphate <=> L-Glutamate + D-Glucosamine 6-phosphate (R00768, EC 2.6.1.16). Catalysed by glutamine---fructose-6-phosphate transaminase (isomerizing): Nther_0244.
2) D-Glucosamine 6-phosphate <=> alpha-D-Glucosamine 1-phosphate. alpha-D-Glucosamine 1-phosphate <=> D-Glucosamine 6-phosphate (R02060, EC 5.4.2.10). Catalysed by phosphoglucosamine mutase: Nther_0242.
3) alpha-D-Glucosamine 1-phosphate => N-Acetyl-alpha-D-glucosamine 1-phosphate. Acetyl-CoA + alpha-D-Glucosamine 1-phosphate <=> CoA + N-Acetyl-alpha-D-glucosamine 1-phosphate (R05332, EC 2.3.1.157). Catalysed by bifunctional UDP-N-acetylglucosamine pyrophosphorylase / glucosamine-1-phosphate N-acetyltransferase: Nther_0060.
4) N-Acetyl-alpha-D-glucosamine 1-phosphate => UDP-N-acetyl-alpha-D-glucosamine. UTP + N-Acetyl-alpha-D-glucosamine 1-phosphate <=> Diphosphate + UDP-N-acetyl-alpha-D-glucosamine (R00416, EC 2.7.7.23). Catalysed by bifunctional UDP-N-acetylglucosamine pyrophosphorylase / glucosamine-1-phosphate N-acetyltransferase: Nther_0060.
5) UDP-N-acetyl-alpha-D-glucosamine => UDP-N-acetyl-3-(1-carboxyvinyl)-D-glucosamine. Phosphoenolpyruvate + UDP-N-acetyl-alpha-D-glucosamine <=> UDP-N-acetyl-3-(1-carboxyvinyl)-D-glucosamine + Orthophosphate (R00660, EC 2.5.1.7). Catalysed by UDP-N-acetylglucosamine 1-carboxyvinyltransferase: Nther_1305, Nther_2840.
6) UDP-N-acetyl-3-(1-carboxyvinyl)-D-glucosamine => UDP-N-acetylmuramate. UDP-N-acetylmuramate + NAD+ <=> UDP-N-acetyl-3-(1-carboxyvinyl)-D-glucosamine + NADH + H+ (R03191, EC 1.3.1.98). Catalysed by UDP-N-acetylmuramate dehydrogenase: Nther_0992. Alternatively: UDP-N-acetylmuramate + NADP+ <=> UDP-N-acetyl-3-(1-carboxyvinyl)-D-glucosamine + NADPH + H+ (R03192, EC 1.3.1.98). Catalysed by UDP-N-acetylmuramate dehydrogenase: Nther_0992.

UDP-Glc biosynthesis, Glc => UDP-Glc (module M00549, partly present)
1) alpha-D-Glucose => alpha-D-Glucose 6-phosphate. ATP + alpha-D-Glucose <=> ADP + alpha-D-Glucose 6-phosphate (R01786, EC 2.7.1.2). Catalysed by glucokinase: Nther_2005.
2) alpha-D-Glucose 6-phosphate <=> D-Glucose 1-phosphate. Reaction R00959. No gene is listed for this step.
3) D-Glucose 1-phosphate <=> UDP-glucose. UTP + D-Glucose 1-phosphate <=> Diphosphate + UDP-glucose (R00289, EC 2.7.7.9). Catalysed by UTP--glucose-1-phosphate uridylyltransferase: Nther_1583, Nther_2537.

Further reactions
UDP-glucose => UDP-glucuronate. UDP-glucose + H2O + 2 NAD+ <=> UDP-glucuronate + 2 NADH + 2 H+ (R00286, EC 1.1.1.22). Catalysed by UDPglucose 6-dehydrogenase: Nther_1581, Nther_2536.
UDP-glucose <=> UDP-alpha-D-galactose (R00291, EC 5.1.3.2). Catalysed by UDP-glucose 4-epimerase: Nther_1573, Nther_2382.
D-Glucosamine 6-phosphate => D-Fructose 6-phosphate. D-Glucosamine 6-phosphate + H2O <=> D-Fructose 6-phosphate + Ammonia (R00765, EC 3.5.99.6). Catalysed by glucosamine-6-phosphate deaminase: Nther_2772.
UDP-N-acetyl-alpha-D-glucosamine <=> UDP-N-acetyl-D-mannosamine (R00420, EC 5.1.3.14). Catalysed by UDP-N-acetylglucosamine 2-epimerase (non-hydrolysing): Nther_2855.
N-Acetyl-D-glucosamine 6-phosphate => D-Glucosamine 6-phosphate. N-Acetyl-D-glucosamine 6-phosphate + H2O <=> D-Glucosamine 6-phosphate + Acetate (R02059, EC 3.5.1.25). Catalysed by N-acetylglucosamine-6-phosphate deacetylase: Nther_2769.
N-Acetyl-D-glucosamine => N-Acetyl-D-glucosamine 6-phosphate. Protein N(pi)-phospho-L-histidine + N-Acetyl-D-glucosamine <=> Protein histidine + N-Acetyl-D-glucosamine 6-phosphate (R05199, EC 2.7.1.193). Catalysed by sugar PTS system EIIA component: Nther_2773.
N-Acetylmuramate => N-Acetylmuramic acid 6-phosphate. N-Acetylmuramate + Protein N(pi)-phospho-L-histidine <=> N-Acetylmuramic acid 6-phosphate + Protein histidine (R08559, EC 2.7.1.192). Catalysed by sugar PTS system EIIA component: Nther_2773.
alpha-D-Glucose 6-phosphate <=> beta-D-Fructose 6-phosphate (R02740, EC 5.3.1.9). Catalysed by glucose-6-phosphate isomerase: Nther_2003.
alpha-D-Glucose 6-phosphate <=> D-Fructose 6-phosphate (R13199, EC 5.3.1.9). Catalysed by glucose-6-phosphate isomerase: Nther_2003.
D-Glucose 1-phosphate <=> ADP-glucose. ATP + D-Glucose 1-phosphate <=> Diphosphate + ADP-glucose (R00948, EC 2.7.7.27). Catalysed by glucose-1-phosphate adenylyltransferase: Nther_0560, Nther_0561.
D-Glucose => alpha-D-Glucose 6-phosphate. Protein N(pi)-phospho-L-histidine + D-Glucose <=> Protein histidine + alpha-D-Glucose 6-phosphate (R02738, EC 2.7.1.199). Catalysed by sugar PTS system EIIA component: Nther_2773.

Modules complete in this genome
UDP-GlcNAc biosynthesis, prokaryotes, Fru-6P => UDP-GlcNAc (M00909)
UDP-MurNAc biosynthesis, Fru-6P => UDP-MurNAc (M00995)
